EMBL GEMs Chitinophaga jiangningensis DSM 27406: Exchange and demand reactions
Organism: Chitinophaga jiangningensis DSM 27406
164 reactions.

Boundary reactions, extracellular space, both ways: (S)-Propane-1,2-diol; D-Glucose; H2O; H+; 2-Phosphoglycolate; 3,4-Dihydroxybenzoate; L-Leucine; 3 Hydroxyphenylacetic acid; 3-Hydroxypropanoate; 4-Hydroxybenzaldehyde; 4-Hydroxy-benzyl alcohol; 4-Hydroxy-L-threonine; Chloride; 5-Dehydro-D-gluconate; 5-Methylthio-D-ribose; L-Arabinose; Alpha-L-Arabinan (3 subunits); L Arabinitol; 4-Aminobutanoate; Acetaldehyde; Acetate; Choline; 4-Amino-4-deoxy-L-arabinose modified core oligosaccharide lipid A; Phosphate; Ammonium; Adenine; 2-Oxoglutarate; L-Malate; D-Alanyl-D-alanine; L-Asparagine; D-Alanine; L-Glutamine; L-Arginine; Cys-Gly; Maltose; Maltotriose; Amylose (n=300 repeat units, alpha-1,4-glc); D Arabinose; Fe3+; L-Lysine; Ornithine; L-Aspartate; L-Phenylalanine; Arsenite; Arsenate; Potassium; L-Proline; Cellobiose; Methanol; Butyrate (n-C4:0); Benzyl alcohol; Benzoate; Calcium; Choline sulfate; Magnesium; Mn2+; Co2+; Zinc; Succinate; Formate; Oxalate; CO2; Cu2+; Cu+; O2; L-Glutamate; Cytidine; Diacetyl; Deoxycytidine; Dihydroxyacetone; Dimethyl sulfide; Dimethyl sulfoxide; Phosphoethanolamine KDO(2)-lipid (A); D-Galacturonate; Ethanolamine; Ethanol; H2; Fe2+; Formamide; D-Fructose; L-Fucose; Fumarate; D-Glucose 1-phosphate; Alpha-D-Galactose 1-phosphate; D-Galactose; L-Galactonate; Reduced glutathione; D-Gluconate; D Gluconate; D-Glucuronate; Beta-1,3/1,4-glucan (Barley, n=6, Glc beta1->3,4 Glc); Beta-1,3/1,4-glucan (Barley, n=4, Glc beta1->3,4 Glc); D-Glyceraldehyde; Glycogen (n=1500 repeat units) (glc alpha 1,4/6 glc); Glycerol; 4-Amino-4-deoxy-L-arabinose modified core oligosaccharide lipid A (G. metallireducens, variant 2); Guanine; Hydrogen sulfide; 3-hydroxycinnamic acid; Protoheme; L-Histidine; 4-Hydroxyphenylacetate; Hypoxanthine; Indole 3 acetaldehyde; L-Idonate; L-Isoleucine; Myo-Inositol; KDO(2)-lipid IV(A); Alpha L Arabinan; Lactose; L-alanine-D-glutamate; L-Lactate; Laminaribiose; Laminarin (n=30 repeat units, beta -1,3 glc); L-Lyxose; Mannotetraose; Melibiose; Undecaprenyl diphosphate; Nitrogen; NMN; Nitrite; N Ribosylnicotinamide C11H15N2O5; Nitrate; Nitric oxide; Uridine; (O16 antigen)x4 core oligosaccharide lipid A; Oxaloacetate; Orotate; Phenylacetic acid; Propionate (n-C3:0); L-Prolinylglycine; Putrescine; Pyruvate; Sulfate; L-Tryptophan; L-Tyrosine; Raffinose; Spermidine; Urea; L-Rhamnose; Salmochelin-S4-Fe-III; Salmochelin-S4; Shikimate; Sulfite; Sulfur; D-Tagatose; Tetrathionate; Thymidine; Thymine; Toluene.

Boundary reactions, extracellular space, both ways: Trehalose; Thiosulfate; Undecaprenyl phosphate; Xylan (12 backbone units, 3 glcur side chain); Xylan (4 backbone units, 1 glcur side chain); Xylan (8 backbone units, 2 glcur side chain); Xylotriose; D-Xylose; Xylobiose.

Boundary reactions, cytosol, leaves the system: P-Cresol; 4-Hydroxy-benzyl alcohol; 5'-deoxyribose; Lipoate (protein bound); Siroheme.